Glutathione metabolism in Enterobacter quasimori
Subsystem of 2838947.3 (emmamglass/ProbioticsAndWomensHealth), a genome-scale metabolic model of Enterobacter quasimori. It holds 13 reactions and 21 genes.
The model file names no subsystems; reactions are grouped by the subsystem or pathway that their identifiers have in BiGG, VMH, KEGG or MetaCyc, so a group may be only a fragment of its pathway.
Identifiers like lni:CWR52_03395 are KEGG genes, often of other species, which seem to stand in for this genome's matching genes.

reaction | equation | compartment | EC | gene rule | PMID
rxn33806_c: Isocitrate Dehydrogenase (Nadp+) | NADP + Isocitrate => NADPH + CO2 + 2-Oxoglutarate | cytosol | 1.1.1.42 | lni:CWR52_03395 | -
rxn11997_c: (5-Glutamyl)-peptide:amino-acid 5-glutamyltransferase | R-S-Glutathione + H2O <=> R-S-Cysteinylglycine + L-Glutamate | cytosol | 2.3.2.2 | lni:CWR52_07850 or ebg:FAI37_05135 or bph:Bphy_4543 | -
rxn33431_c: Glutathione Gamma-Glutamylaminopeptidase | H2O + GSH <=> L-Glutamate + Cys-Gly | cytosol | 2.3.2.2, 3.4.19.13 | lni:CWR52_07850 or ebg:FAI37_05135 or bph:Bphy_4543 | -
rxn27893_c: Gamma-Glutamylcysteine Synthetase | ATP + L-Glutamate + L-Cysteine => ADP + Phosphate + H+ + gamma-Glutamylcysteine | cytosol | 6.3.2.2 | eau:DI57_13055 or eclx:LI66_17500 | -
rxn27892_c: Glutathione Synthase | Glycine + gamma-Glutamylcysteine + ATP => ADP + Phosphate + GSH + H+ | cytosol | 6.3.2.3 | ebg:FAI37_10595 | -
rxn05952_c: Glutathione:L-Amino-Acid 5-Glutamyltransferase | L-Amino acid + GSH <=> (5-L-Glutamyl)-L-amino acid + Cys-Gly | cytosol | 2.3.2.2 | lni:CWR52_07850 or ebg:FAI37_05135 or bph:Bphy_4543 | -
rxn32991_c: L-cysteinylglycine dipeptidase | H2O + Cys-Gly <=> Glycine + L-Cysteine | cytosol | 3.4.11.1, 3.4.11.2, 3.4.11.23 | nii:Nit79A3_1360 or geb:GM18_3477 or hsd:SD1D_1627 or eau:DI57_14225 or eau:DI57_02980 or ecle:ECNIH2_16940 or enl:A3UG_20355 or eclo:ENC_16920 | -
rxn31689_c: Cytosol Aminopeptidase | H2O + R-S-Cysteinylglycine <=> R-S-Alanine + Glycine | cytosol | 3.4.11.1, 3.4.11.2, 3.4.11.23 | nii:Nit79A3_1360 or geb:GM18_3477 or hsd:SD1D_1627 or eau:DI57_14225 or eau:DI57_02980 or ecle:ECNIH2_16940 or enl:A3UG_20355 or eclo:ENC_16920 | -
rxn01403_c: gamma-L-Glutamyl-L-cysteinyl-glycine:spermidine ligase (ADP-forming) | Spermidine + ATP + GSH => Glutathionylspermidine + ADP + Phosphate + H+ | cytosol | 6.3.1.8, 6.3.1.9 | ern:BFV67_18410 or orb:IPMB12_02005 | -
rxn01404_c: gamma-L-Glutamyl-L-cysteinyl-glycine:spermidine amidase | H2O + Glutathionylspermidine <=> GSH + Spermidine | cytosol | 3.5.1.-, 3.5.1.78 | ern:BFV67_18410 or orb:IPMB12_02005 | -
rxn33349_c: GLUTATHIONE PEROXIDASE 6 | H2O2 + 2 GSH => 2 H2O + Oxidized glutathione | cytosol | 1.11.1.9 | ecls:LI67_015405 or ern:BFV67_08730 | -
rxn32133_c: Glutathione Reductase (Nadph) | NADPH + H+ + Oxidized glutathione <=> NADP + 2 GSH | cytosol | 1.6.4.2, 1.8.1.7 | ecls:LI67_023105 | -
rxn12049_c: S-adenosylmethioninamine:cadaverine 3-aminopropyltransferase | S-Adenosylmethioninamine + Cadaverine <=> Aminopropylcadaverine + H+ + 5-Methylthioadenosine | cytosol | 2.5.1.16 | eclz:LI64_03915 | -